Exchange and demand reactions in Chroococcidiopsis thermalis PCC 7203
Subsystem of EMBL GEMs Chroococcidiopsis thermalis PCC 7203, a genome-scale metabolic model of Chroococcidiopsis thermalis PCC 7203. It holds 133 reactions.

Boundary reactions, extracellular space, both ways: D-Glucose; H2O; H+; Bicarbonate; L-Leucine; 3-Methylbutanoic acid; 3-Oxoadipate; 4-Aminobenzoate; 4-Hydroxybenzoate; L-Alanine; Chloride; Dextrin; Starch; L-Arabinose; Acetoacetate; Acetaldehyde; Acetate; Choline; Phosphate; Ammonium; Adenine; L-Cysteine; D-Alanine; L-Glutamine; Glycine; L-Serine; L-Threonine; L-Arginine; Cys-Gly; Maltose; D Arabinose; Fe3+; L-Lysine; Ornithine; L-Aspartate; Potassium; L-Proline; Methanol; Butyrate (n-C4:0); Benzoate; Calcium; 1,5-Diaminopentane; Citrate; Magnesium; Mn2+; Co2+; Zinc; Formate; Oxalate; CO2; Core oligosaccharide lipid A; Cytosine; Cu2+; Cu+; Cyanate; O2; L-Glutamate; Dodecanoate (n-C12:0); 2-Dehydro-3-deoxy-D-gluconate; D-Serine; D-Galacturonate; Hexadecanoate (n-C16:0); Octadecanoate (n-C18:0); Tetradecanoate (n-C14:0); Ethanol; H2; Fe2+; Formamide; D-Glucose 1-phosphate; Glycerophosphoglycerol; Alpha-D-Galactose 1-phosphate; D-Galactose; Galactitol; D Gluconate; D-Glucarate; D-Glucuronate; Glycerol 3-phosphate; D-Glyceraldehyde; Glycine betaine; Glycerol; 4-Amino-4-deoxy-L-arabinose modified core oligosaccharide lipid A (G. metallireducens, variant 1); Guanine; Hydrogen sulfide; L-Histidine; 4-Hydroxyphenylacetate; Hypoxanthine; Indole 3 acetaldehyde; L-Isoleucine; Myo-Inositol; KDO(2)-lipid IV(A); KDO(2)-lipid (A); L-Lactate; Laminaribiose; Laminarin (n=30 repeat units, beta -1,3 glc); Maltoheptaose; D-Mannose; Melibiose; L-Methionine; Molybdate; Methanesulfonate; Nitrite; Nitrate; Nitric oxide; Propionate (n-C3:0); O-Phospho-L-serine; Putrescine; Pyridoxamine; Pyruvate; Sulfate; L-Valine; Ribitol; Spermidine; Urea; D-Ribose; Salmochelin-S4-Fe-III; Salmochelin-S4; D-Sorbitol; Sulfur; Thiamin; Toluene; Trehalose; Tetradecenoate (n-C14:1); Xanthine; Xylan (12 backbone units, 3 glcur side chain); Xylan (4 backbone units, 1 glcur side chain); Xylan (8 backbone units, 2 glcur side chain); D-Xylose.
Boundary reactions, cytosol, leaves the system: 2-Octaprenyl-6-hydroxyphenol; 4-Hydroxy-benzyl alcohol; 5'-deoxyribose; Bis-molybdopterin guanine dinucleotide; Heme O; Lipoate (protein bound).